Glutathione biosynthesis in Vibrio quintilis

Class: Sulfur metabolism. Proteins placed by automatic annotation (unreviewed entries).

Sub-pathway: glutathione from L-cysteine and L-glutamate
Step 1 of 2: glutamate--cysteine ligase (EC 6.3.2.2). Genes: gshA (VQ7734_01079, A0A1M7YRW1)
  L-cysteine + L-glutamate + ATP = gamma-L-glutamyl-L-cysteine + ADP + phosphate + H(+) [RHEA:13285]
Step 2 of 2: glutathione synthase (EC 6.3.2.3). Genes: gshB (VQ7734_04975, A0A1M7Z312)
  gamma-L-glutamyl-L-cysteine + glycine + ATP = glutathione + ADP + phosphate + H(+) [RHEA:13557]
